Organism: Endocarpon pusillum Z07020. Proteins placed by automatic annotation (unreviewed entries).

Sub-pathway: lanosterol from farnesyl diphosphate
Step 1 of 3: squalene synthase (EC 2.5.1.21). Genes: EPUS_05833 (U1I036)
  2 (2E,6E)-farnesyl diphosphate + NADH + H(+) = squalene + 2 diphosphate + NAD(+) [RHEA:32299]
  2 (2E,6E)-farnesyl diphosphate + NADPH + H(+) = squalene + 2 diphosphate + NADP(+) [RHEA:32295]

Pathway: lanosterol biosynthesis (terpene metabolism) in Endocarpon pusillum Z07020.
